# fgf9
Organism: Danio rerio

Receptors in cell-cell communication lists:
fgfr1a (Fibroblast growth factor receptor 1-A): listed by ConnectomeDB2025; inferred from the human pair; PMID 16597617, 8663044
fgfr2 (Fibroblast growth factor receptor 2): listed by ConnectomeDB2025; inferred from the human pair; PMID 16597617, 8576175, 8663044
fgfr3 (Fibroblast growth factor receptor 3): listed by ConnectomeDB2025; inferred from the human pair; PMID 10574949, 15231666, 16597617, 8576175, 8663044
fgfr4 (Fibroblast growth factor receptor 4): listed by ConnectomeDB2025; inferred from the human pair; PMID 8663044